Organism: Olea europaea var. sylvestris
Source: Oeuropaea_sylvestrisCyc enzyme list, placed on PMN pathways by enzyme name (computationally predicted pathway/genome database)

Reaction steps:
1. an electron-transfer quinone + L-proline [in] => an electron-transfer quinol + H+ [in] + (S)-1-pyrroline-5-carboxylate [in] (EC 1.5.5.2; location: inner membrane (sensu Gram-negative Bacteria))
   enzyme: proline dehydrogenase, encoded by Oeu032863.1
2. H+ + H2O + (S)-1-pyrroline-5-carboxylate <=> L-glutamate 5-semialdehyde (spontaneous)
3. L-glutamate 5-semialdehyde + H2O + NAD+ => L-glutamate + NADH + 2 H+ (EC 1.2.1.88)
   enzyme: 1-pyrroline-5-carboxylate dehydrogenase, encoded by Oeu001518.3, Oeu059733.3

Genes (3): Oeu032863.1, Oeu001518.3, Oeu059733.3

This is the pathway L-proline degradation

Identifier: PROUT-PWY
Synonyms: L-proline utilization
Pathway class: L-proline Degradation
Evidence in the reference record: experimental

Summary (from the reference record of this pathway):
Like in other organisms, proline degradation in plants is catalyzed by sequential actions of two enzymes, proline dehydrogenase 1 and 1-pyrroline-5-carboxylate dehydrogenase. The cofactor of the former is unknown, whereas 1-pyrroline-5-carboxylate dehydrogenase uses both NAD+ and NADP+ as a cofactor, with a preference for NAD+. Both enzymes are localized in the mitochondria [PMID 12223682].
